CTP biosynthesis via salvage pathway in Gallaecimonas pentaromativorans

Class: Pyrimidine metabolism. Proteins placed by automatic annotation (unreviewed entries).

Sub-pathway: CTP from cytidine
Step 1 of 3: uridine/cytidine kinase (EC 2.7.1.48). Genes: udk (EDC28_104281, A0A3N1PIH3)
  cytidine + ATP = CMP + ADP + H(+) [RHEA:24674]
  uridine + ATP = UMP + ADP + H(+) [RHEA:16825]
